A KEGG organism pathway
Organism: Leisingera methylohalidivorans (Prokaryotes > Bacteria > Alphaproteobacteria > Leisingera)
Genes are placed on KEGG's reference pathway by orthology. The organism may not use every step.
Only part of this genome's gene assignments is listed here.

[Reactions]
* Penicillin => 6-Aminopenicillanate. Penicillin + H2O <=> Carboxylate + 6-Aminopenicillanate (R02170, EC 3.5.1.11). Catalysed by penicillin G amidase: METH_09860.

Name of this pathway: Penicillin and cephalosporin biosynthesis - Leisingera methylohalidivorans
KEGG pathway lmd00311
Class: Metabolism > Biosynthesis of other secondary metabolites
